# Cell cycle organisation > mitosis and meiosis > meiotic recombination > DNA strand exchange > RPA presynaptic filament assembly factor complex > component RPA3

Organism: Solanum lycopersicum
Source: MapMan bin assignment (PLAZA 5.0)

Genes assigned to this bin (1):
- Solyc10g081210.3

Identifier: 13.3.5.4.4.3
Parent bin: Cell cycle organisation > mitosis and meiosis > meiotic recombination > DNA strand exchange > RPA presynaptic filament assembly factor complex
